L-phenylalanine degradation in Flavobacterium cheniae

Class: Amino-acid degradation. Proteins placed by automatic annotation (unreviewed entries).

Other members. Genes: IP97_00421 (A0A562KSR4)
